EMBL GEMs Erythrobacter citreus LAMA 915: Histidine metabolism
Organism: Erythrobacter citreus LAMA 915
11 reactions and 12 genes.
The model file names no subsystems; reactions are grouped by the subsystem or pathway that their identifiers have in BiGG, VMH, KEGG or MetaCyc, so a group may be only a fragment of its pathway.

- H2O + N-Formyl-L-glutamate -> Formate + L-Glutamate + 2 H+ in the cytosol. N-Formyl-L-glutamate amidohydrolase (EC 3.5.1.68), encoded by WP_050601064.1.
- L-Glutamate + 3-(Imidazol-4-yl)-2-oxopropyl phosphate -> 2-Oxoglutarate + L-Histidinol phosphate in the cytosol. Histidinol-phosphate transaminase (EC 2.6.1.9), encoded by WP_050599484.1.
- H2O + L-Histidinol phosphate -> L-Histidinol + Phosphate in the cytosol. Histidinol-phosphatase (EC 3.1.3.15), encoded by WP_050599637.1 or QOZ97_RS02610 [WP_050600681_1].
- H2O + L-Histidinol + 2 NAD+ -> 3 H+ + L-Histidine + 2 NADH in the cytosol. Histidinol dehydrogenase (EC 1.1.1.23), encoded by WP_050599355.1.
- ATP + Alpha-D-Ribose 5-phosphate <-> AMP + H+ + 5-Phospho-alpha-D-ribose 1-diphosphate in the cytosol. Phosphoribosylpyrophosphate synthetase (EC 2.7.6.1), encoded by QOZ97_RS10870 [WP_050601384_1].
- ATP + 5-Phospho-alpha-D-ribose 1-diphosphate -> Diphosphate + 1-(5-Phosphoribosyl)-ATP in the cytosol. ATP phosphoribosyltransferase (EC 2.4.2.17), encoded by WP_050599354.1.
- H2O + 1-(5-Phosphoribosyl)-ATP -> H+ + Diphosphate + 1-(5-Phosphoribosyl)-AMP in the cytosol. Phosphoribosyl-ATP pyrophosphatase (EC 3.6.1.31), encoded by QOZ97_RS11890 [WP_050599641_1] or WP_083437350.1.
- H2O + 1-(5-Phosphoribosyl)-AMP -> 1-(5-Phosphoribosyl)-5-[(5-phosphoribosylamino)methylideneamino]imidazole-4-carboxamide in the cytosol. Phosphoribosyl-AMP cyclohydrolase (EC 3.5.4.19), encoded by QOZ97_RS11890 [WP_050599641_1] or WP_083437350.1.
- 1-(5-Phosphoribosyl)-5-[(5-phosphoribosylamino)methylideneamino]imidazole-4-carboxamide <-> 5-[(5-phospho-1-deoxyribulos-1-ylamino)methylideneamino]-1-(5-phosphoribosyl)imidazole-4-carboxamide in the cytosol. 1-(5-phosphoribosyl)-5-[(5-phosphoribosylamino)methylideneamino)imidazole-4-carboxamide isomerase (EC 5.3.1.16), encoded by WP_050599639.1.
- L-Glutamine + 5-[(5-phospho-1-deoxyribulos-1-ylamino)methylideneamino]-1-(5-phosphoribosyl)imidazole-4-carboxamide -> 5-Amino-1-(5-Phospho-D-ribosyl)imidazole-4-carboxamide + D-erythro-1-(Imidazol-4-yl)glycerol 3-phosphate + L-Glutamate + H+ in the cytosol. Imidazole-glycerol-3-phosphate synthase (EC 4.1.3.-), encoded by hisF [WP_050599640_1] or (hisH [WP_050599638_1] and hisF [WP_050599640_1]).
- D-erythro-1-(Imidazol-4-yl)glycerol 3-phosphate -> H2O + 3-(Imidazol-4-yl)-2-oxopropyl phosphate in the cytosol. Imidazoleglycerol-phosphate dehydratase (EC 4.2.1.19), encoded by WP_050599637.1.